Seed development

Organism: Vitis vinifera
Source: Plant Reactome R-VVN-9623902; GO: seed development (GO:0048316)

Inferred computationally, by protein orthology, from the curated rice pathway; names of forms and residue numbers follow that pathway's proteins.

Parent pathway: Reproductive structure development
Child pathways:
- Regulatory network of nutrient accumulation
- Regulation of seed size

Participating genes (sub-pathways included) (104): Vitvi00g04585, Vitvi01g00411, Vitvi01g00442, Vitvi01g00455, Vitvi01g00870, Vitvi01g01521, Vitvi01g01738, Vitvi01g01759, Vitvi02g00250, Vitvi02g00370, Vitvi02g00682, Vitvi03g00143, Vitvi03g00205, Vitvi03g00304, Vitvi04g00567, Vitvi04g00573, Vitvi04g00824, Vitvi04g01234, Vitvi04g04247, Vitvi05g00271, Vitvi05g00442, Vitvi05g00630, Vitvi05g00838, Vitvi06g00085, Vitvi06g00272, Vitvi06g00898, Vitvi07g00042, Vitvi07g00167, Vitvi07g00223, Vitvi07g00248, Vitvi07g00521, Vitvi07g00544, Vitvi07g00563, Vitvi07g00630, Vitvi07g00687, Vitvi07g01457, Vitvi08g00977, Vitvi08g00978, Vitvi08g01033, Vitvi08g01497, Vitvi08g01720, Vitvi09g00281, Vitvi09g00336, Vitvi09g00753, Vitvi09g01011, Vitvi10g00037, Vitvi10g00094, Vitvi10g00510, Vitvi10g00604, Vitvi10g00739, Vitvi10g01555, Vitvi10g04328, Vitvi11g00005, Vitvi11g00043, Vitvi11g00301, Vitvi12g00096, Vitvi12g00102, Vitvi12g00157, Vitvi12g00187, Vitvi12g00280, Vitvi12g00770, Vitvi13g00613, Vitvi13g00692, Vitvi13g00774, Vitvi13g01842, Vitvi13g02058, Vitvi14g00137, Vitvi14g00484, Vitvi14g00643, Vitvi14g01226, Vitvi14g01482, Vitvi14g01852, Vitvi14g01968, Vitvi14g02674, Vitvi14g04156, Vitvi14g04601, Vitvi15g00885, Vitvi15g04517, Vitvi16g00073, Vitvi16g00168, Vitvi16g00891, Vitvi16g01405, Vitvi17g00036, Vitvi17g00210, Vitvi17g00442, Vitvi17g00505, Vitvi18g00111, Vitvi18g00120, Vitvi18g00334, Vitvi18g00337, Vitvi18g00454, Vitvi18g00491, Vitvi18g00623, Vitvi18g00924, Vitvi18g01086, Vitvi18g02390, Vitvi18g02600, Vitvi18g02758, Vitvi19g00061, Vitvi19g00200, Vitvi19g00457, Vitvi19g00538, Vitvi19g00577, Vitvi19g04438